Organism: Pyrodictium occultum. Proteins placed by automatic annotation (unreviewed entries).

Sub-pathway: UDP from UMP (UMPK route)
Step 1 of 1: UMP kinase (EC 2.7.4.22). Genes: pyrH (CF15_07940, A0A0V8RRT9)
  UMP + ATP = UDP + ADP [RHEA:24400]

Sub-pathway: CTP from UDP
Step 2 of 2: CTP synthase (glutamine hydrolyzing) (EC 6.3.4.2). Genes: pyrG (CF15_03370, A0A0V8RUY3)
  UTP + L-glutamine + ATP + H2O = CTP + L-glutamate + ADP + phosphate + 2 H(+) [RHEA:26426]
  UTP + NH4(+) + ATP = CTP + ADP + phosphate + 2 H(+) [RHEA:16597]
  L-glutamine + H2O = L-glutamate + NH4(+) [RHEA:15889]

Pathway: CTP biosynthesis via de novo pathway (pyrimidine metabolism) in Pyrodictium occultum.
